phytate degradation II in Microchloropsis gaditana
Subsystem of 16bestgem Nannochloropsis gaditana, a genome-scale metabolic model of Microchloropsis gaditana. It holds 8 reactions and 5 genes.

reaction | equation | compartment | EC | gene rule | PMID
RXN-10940: 6-phytase | phytate + H2O -> D-myo-inositol (1,2,3,4,5)-pentakisphosphate + phosphate | cytosol | - | (Naga_100004g164) or (Naga_100198g12 and Naga_100198g3 and Naga_100198g4 and Naga_100164g1) | -
RXN-7301 | D-myo-inositol (1,2,3,4,5)-pentakisphosphate + H2O -> D-myo-inositol (1,2,3,4) tetrakisphosphate + phosphate | cytosol | - | (Naga_100004g164) or (Naga_100198g12 and Naga_100198g3 and Naga_100198g4 and Naga_100164g1) | -
RXN-7302 | D-myo-inositol (1,2,3,4) tetrakisphosphate + H2O -> D-myo-inositol (1,2,3) trisphosphate + phosphate | cytosol | - | (Naga_100004g164) or (Naga_100198g12 and Naga_100198g3 and Naga_100198g4 and Naga_100164g1) | -
RXN-7250 | D-myo-inositol (1,2,3) trisphosphate + H2O -> D-myo-inositol (1,2) bisphosphate + phosphate | cytosol | - | (Naga_100004g164) or (Naga_100198g12 and Naga_100198g3 and Naga_100198g4 and Naga_100164g1) | -
RXN-7246 | D-myo-inositol (1,2) bisphosphate + H2O -> 1D-myo-inositol 2-monophosphate + phosphate | cytosol | - | (Naga_100004g164) or (Naga_100198g12 and Naga_100198g3 and Naga_100198g4 and Naga_100164g1) | -
RXN-7303 | D-myo-inositol (1,2,3,4) tetrakisphosphate + H2O -> D-myo-inositol (2,3,4) trisphosphate + phosphate | cytosol | - | (Naga_100004g164) or (Naga_100198g12 and Naga_100198g3 and Naga_100198g4 and Naga_100164g1) | -
RXN-7304 | D-myo-inositol (2,3,4) trisphosphate + H2O -> D-myo-inositol (2,4) bisphosphate + phosphate | cytosol | - | (Naga_100004g164) or (Naga_100198g12 and Naga_100198g3 and Naga_100198g4 and Naga_100164g1) | -
RXN-7305 | D-myo-inositol (2,4) bisphosphate + H2O -> 1D-myo-inositol 2-monophosphate + phosphate | cytosol | - | (Naga_100004g164) or (Naga_100198g12 and Naga_100198g3 and Naga_100198g4 and Naga_100164g1) | -

Genes: Naga_100004g164, Naga_100198g12, Naga_100198g3, Naga_100198g4, Naga_100164g1